pyridoxal 5'-phosphate biosynthesis II

Organism: Solanum tuberosum
Source: PotatoCyc table of 20230103 (computationally predicted pathway/genome database)

Identifier: PWY-6466
Synonyms: vitamin B6 biosynthesis
Pathway class: Vitamin B6 Biosynthesis
Linked pathways: pyridoxal 5'-phosphate -> 4-amino-2-methyl-5-diphosphomethylpyrimidine biosynthesis II; D-glyceraldehyde 3-phosphate -> Glycolysis; D-ribose 5-phosphate -> pentose phosphate pathway (non-oxidative branch) I; L-glutamine -> L-glutamine biosynthesis I
Evidence in the reference record: experimental
References: PMID 20919991, 15771487, 16157873, 19523954, 14764090, 12271461, 12649274, 9791124

Summary (from the reference record of this pathway):
Pyridoxal-5'-phosphate (PLP, vitamin B6) is an essential cofactor in all living systems [PMID 7748903]. It plays an important role in amino acid and carbohydrate metabolism and has also been implicated in singlet oxygen resistance [PMID 11701851]. Some anaerobic bacteria, such as E. coli, synthsize pyridoxal 5'-phosphate from D-erythrose-4-phosphate and 1-deoxy-D-xylulose 5-phosphate in a multistep pathway, as described in pyridoxal 5'-phosphate biosynthesis I in MetaCyc. However, most bacteria, as well as archaebacteria, fungi, and plants synthesize PLP in a single complex reaction, as described in here. The reaction is catalyzed by the pyridoxal 5'-phosphate synthase complex, a dimeric complex that includes two different subunits [PMID 16030023]. The glutamine hydrolase subunit (encoded by pdxT) catalyzes the hydrolysis of L-glutamine, producing L-glutamate and ammonia [PMID 14585832]. The ammonia is not released from the enzyme - instead, it is channeled to the active site of the synthase subunit (pdxS) by a 100Å tunnel. The synthase subunit (Pdx1, pdxS) condenses the ammonium with D-ribose-5-phosphate and D-glyceraldehyde-3-phosphate in a complex series of reactions and produces pyridoxal 5'-phosphate [PMID 18271580]. The purified proteins have been used in vitro in a reconstituted system [PMID 15771487], and a detailed model for the enzyme's mechanism has been suggested [PMID 17189272, 18271580, 18260082, 18516049].

Reactions in order:
1. aldehydo-D-ribose 5-phosphate + D-glyceraldehyde 3-phosphate + L-glutamine => H+ + pyridoxal 5'-phosphate + L-glutamate + phosphate + 3 H2O (EC 4.3.3.6; RXN-11322)
   enzyme: pyridoxal 5'-phosphate synthase, encoded by Soltu.DM.03G034640, Soltu.DM.06G032300, Soltu.DM.11G022660

Genes (3): Soltu.DM.03G034640, Soltu.DM.06G032300, Soltu.DM.11G022660
